Organism: Kosakonia arachidis. Proteins placed by automatic annotation (unreviewed entries).

Sub-pathway: sn-glycerol 3-phosphate from glycerol
Step 1 of 1: glycerol kinase (EC 2.7.1.30). Genes: glpK (SAMN05192562_10931, A0A1I7E2X8)
  glycerol + ATP = sn-glycerol 3-phosphate + ADP + H(+) [RHEA:21644]

Sub-pathway: glycerone phosphate from sn-glycerol 3-phosphate (anaerobic route)
Step 1 of 1: glycerol-3-phosphate dehydrogenase (EC 1.1.5.3). Genes: glpB (SAMN05192562_104107, A0A1I7CVW1), SAMN05192562_104108 (A0A1I7CVX4)
  a quinone + sn-glycerol 3-phosphate = dihydroxyacetone phosphate + a quinol [RHEA:18977]

Pathway: glycerol degradation via glycerol kinase pathway (polyol metabolism) in Kosakonia arachidis.
